MapMan bin: Lipid metabolism > fatty acid biosynthesis > citrate shuttle > MPC pyruvate carrier complex > component MPC2
Species: Setaria italica
Database: MapMan bin assignment (PLAZA 5.0)
Identifier: 5.1.1.5.2
Parent bin: Lipid metabolism > fatty acid biosynthesis > citrate shuttle > MPC pyruvate carrier complex

Genes assigned to this bin (2):
- Seita.2G348200
- Seita.6G023200
